Organism: Marchantia polymorpha
Source: MapMan bin assignment (MapMan store resource 538)

Genes assigned to this bin (2):
- mapoly0001s0240
- mapoly0045s0018

MapMan bin: Solute transport > porins > voltage-gated anion channel (VDAC)
Identifier: 24.4.1
Parent bin: Solute transport > porins
